Organism: Oleiagrimonas soli. Proteins placed by automatic annotation (unreviewed entries).

Sub-pathway: phosphatidylglycerol from CDP-diacylglycerol
Step 2 of 2: phosphatidylglycerophosphatase (EC 3.1.3.27). Genes: LF63_0103760 (A0A099CX87)
  a 1,2-diacyl-sn-glycero-3-phospho-(1'-sn-glycero-3'-phosphate) + H2O = a 1,2-diacyl-sn-glycero-3-phospho-(1'-sn-glycerol) + phosphate [RHEA:33751]

Pathway: phosphatidylglycerol biosynthesis (phospholipid metabolism) in Oleiagrimonas soli.
